UDP-alpha-D-glucuronate biosynthesis in Poseidonocella sedimentorum

Class: Nucleotide-sugar biosynthesis. Proteins placed by automatic annotation (unreviewed entries).

Sub-pathway: UDP-alpha-D-glucuronate from UDP-alpha-D-glucose
Step 1 of 1: UDP-glucose 6-dehydrogenase (EC 1.1.1.22). Genes: SAMN04515673_11612 (A0A1I6EN86)
  UDP-alpha-D-glucose + 2 NAD(+) + H2O = UDP-alpha-D-glucuronate + 2 NADH + 3 H(+) [RHEA:23596]
